One subsystem of EMBL GEMs Pseudonocardia asaccharolytica DSM 44247 NBRC 16224, a genome-scale metabolic model of Pseudonocardia asaccharolytica DSM 44247 NBRC 16224: 3 reactions and 5 genes.
The model file names no subsystems; reactions are grouped by the subsystem or pathway that their identifiers have in BiGG, VMH, KEGG or MetaCyc, so a group may be only a fragment of its pathway.

- FMN + H2O → Phosphate + Riboflavin in the cytosol. ACP1 FMN (EC 3.1.3.2), encoded by WP_084796216.1.
- GTP + 3 H2O → Formate + 2 H+ + Diphosphate + 2 5 Diamino 6 hydroxy 4 5 phosphoribosylamino pyrimidine in the cytosol. GTP cyclohydrolase II, encoded by WP_051232760.1 or WP_084796326.1 or WP_084796397.1.
- H+ + H2O + 2 5 Diamino 6 hydroxy 4 5 phosphoribosylamino pyrimidine → 5-Amino-6-(5'-phosphoribosylamino)uracil + Ammonium in the cytosol. Diaminohydroxyphosphoribosylaminopyrimidine deaminase, encoded by WP_084796047.1.

Genes: WP_084796216.1, WP_084796047.1, WP_051232760.1, WP_084796326.1, WP_084796397.1

Subsystem: Riboflavin metabolism